Organism: Halocalculus aciditolerans. Proteins placed by automatic annotation (unreviewed entries).

Sub-pathway: XMP from IMP
Step 1 of 1: IMP dehydrogenase (EC 1.1.1.205). Genes: guaB (GCM10009039_14470, A0A830FHT0)
  IMP + NAD(+) + H2O = XMP + NADH + H(+) [RHEA:11708]

Pathway: XMP biosynthesis via de novo pathway (purine metabolism) in Halocalculus aciditolerans.
